# Histidine metabolism - Tigriopus californicus (tidepool copepod)
KEGG pathway tcf00340
Organism: Tigriopus californicus (tidepool copepod) (Eukaryotes > Animals > other Arthropods > Crustaceans)
Derived from the reference map by orthology, which does not show that the pathway is active here.
Class: Metabolism > Amino acid metabolism

[Histidine degradation, histidine => N-formiminoglutamate => glutamate (module M00045, complete in this genome)]
(1) L-Histidine => Urocanate. L-Histidine <=> Urocanate + Ammonia (R01168, EC 4.3.1.3). Catalysed by histidine ammonia-lyase: 131886282.
(2) Urocanate => 4-Imidazolone-5-propanoate. 4-Imidazolone-5-propanoate <=> Urocanate + H2O (R02914, EC 4.2.1.49). Catalysed by urocanate hydratase: 131886619.
(3) 4-Imidazolone-5-propanoate => N-Formimino-L-glutamate. 4-Imidazolone-5-propanoate + H2O <=> N-Formimino-L-glutamate (R02288, EC 3.5.2.7). Catalysed by imidazolonepropionase: 131886846.
(4) N-Formimino-L-glutamate => N-Formyl-L-glutamate. Reaction R02286. No gene is listed for this step.
(5) N-Formyl-L-glutamate => L-Glutamate. Reaction R00525. No gene is listed for this step.
- Alternative to steps 4-5: N-Formimino-L-glutamate <=> L-Glutamate. 5-Formiminotetrahydrofolate + L-Glutamate <=> Tetrahydrofolate + N-Formimino-L-glutamate (R02287, EC 2.1.2.5). Catalysed by glutamate formiminotransferase / formiminotetrahydrofolate cyclodeaminase: 131882585.

[Further reactions]
- S-(Hercyn-2-yl)-L-cysteine S-oxide => Ergothioneine. S-(Hercyn-2-yl)-L-cysteine S-oxide + Reduced acceptor <=> Ergothioneine + Pyruvate + Ammonia + Acceptor (R11023, EC 4.4.1.36). Catalysed by hercynylcysteine S-oxide lyase: 131885552.
- Imidazole-4-acetaldehyde => Imidazole-4-acetate. Imidazole-4-acetaldehyde + NAD+ + H2O <=> Imidazole-4-acetate + NADH + H+ (R04065, EC 1.2.1.3). Catalysed by aldehyde dehydrogenase (NAD+): 131881446, 131882968, Aldh (131879670); aldehyde dehydrogenase family 9 member A1: 131890186; aldehyde dehydrogenase family 7 member A1: Aldh7A1 (131886131).
- Carnosine => L-Histidine. Carnosine + H2O <=> beta-Alanine + L-Histidine (R01166, EC 3.4.13.18). Catalysed by cytosolic nonspecific dipeptidase: Cndp2 (131880309).
- L-Histidine => Histamine. L-Histidine <=> Histamine + CO2 (R01167, EC 4.1.1.22). Catalysed by histidine decarboxylase: 131888195.
- N-Methylhistamine => Methylimidazole acetaldehyde. N-Methylhistamine + H2O + Oxygen <=> Methylimidazole acetaldehyde + Ammonia + Hydrogen peroxide (R04674, EC 1.4.3.4). Catalysed by monoamine oxidase: 131881692, 131886907.
- Methylimidazole acetaldehyde => Methylimidazoleacetic acid. Methylimidazole acetaldehyde + NAD+ + H2O <=> Methylimidazoleacetic acid + NADH + H+ (R04996, EC 1.2.1.5). Catalysed by aldehyde dehydrogenase (NAD(P)+): 131880584, 131881826.
- Carnosine => beta-Alanyl-N(pi)-methyl-L-histidine. S-Adenosyl-L-methionine + Carnosine <=> S-Adenosyl-L-homocysteine + beta-Alanyl-N(pi)-methyl-L-histidine (R02144, EC 2.1.1.22). Catalysed by carnosine N-methyltransferase: 131892005, 131889129.

[Compounds on the reference map, across all species]
L-Glutamate; 2-Oxoglutarate; L-Aspartate; 5-Phospho-alpha-D-ribose 1-diphosphate; L-Histidine; Carnosine; Histamine; N-Formimino-L-glutamate; Urocanate; L-Histidinol; N-Formyl-L-aspartate; N-Formyl-L-glutamate; L-Histidinol phosphate; N(pi)-Methyl-L-histidine; beta-Alanyl-N(pi)-methyl-L-histidine; 3-(Imidazol-4-yl)-2-oxopropyl phosphate; L-Histidinal; 1-(5-Phospho-D-ribosyl)-ATP; Phosphoribosyl-AMP; Imidazole-4-acetate; Imidazol-5-yl-pyruvate; N-Formimino-L-aspartate; 4-Imidazolone-5-propanoate; 1-(5-Phosphoribosyl)imidazole-4-acetate; D-erythro-1-(Imidazol-4-yl)glycerol 3-phosphate; 1-(5'-Phosphoribosyl)-5-amino-4-imidazolecarboxamide; 5-(5-Phospho-D-ribosylaminoformimino)-1-(5-phosphoribosyl)-imidazole-4-carboxamide; N-(5'-Phospho-D-1'-ribulosylformimino)-5-amino-1-(5''-phospho-D-ribosyl)-4-imidazolecarboxamide; N-Methylhistamine; Imidazole-4-acetaldehyde; (1-Ribosylimidazole)-4-acetate; 4-Imidazolone-5-acetate; 4-(beta-Acetylaminoethyl)imidazole; Hydantoin-5-propionate; Imidazole lactate; Ergothioneine; Thiourocanic acid; 4-Oxoglutaramate; Hercynine; Methylimidazole acetaldehyde; Methylimidazoleacetic acid; N-Carbamyl-L-glutamate; Isoglutamine; Formylisoglutamine; Dihydrourocanate; S-(Hercyn-2-yl)-L-cysteine S-oxide; gamma-L-Glutamyl-S-(hercyn-2-yl)-L-cysteine S-oxide

[Modules complete in this genome]
- Histidine degradation, histidine => N-formiminoglutamate => glutamate (M00045)

[Related pathways]
- Pentose phosphate pathway; Purine metabolism; Alanine, aspartate and glutamate metabolism
